Pathway: Monobactam biosynthesis - Arthrobacter jinronghuae
KEGG pathway ajr00261
Organism: Arthrobacter jinronghuae (Prokaryotes > Bacteria > Actinomycetota > Arthrobacter)
Projected from a reference pathway through KEGG orthologs, so not all of it need apply to this organism.
Only part of this genome's gene assignments is listed here.
Class: Metabolism > Biosynthesis of other secondary metabolites

Reactions
- L-Aspartate => 4-Phospho-L-aspartate. ATP + L-Aspartate <=> ADP + 4-Phospho-L-aspartate (R00480, EC 2.7.2.4). Catalysed by aspartate kinase: N2K98_01050.
- Pyruvate + L-Aspartate 4-semialdehyde => (2S,4S)-4-Hydroxy-2,3,4,5-tetrahydrodipicolinate. L-Aspartate 4-semialdehyde + Pyruvate <=> (2S,4S)-4-Hydroxy-2,3,4,5-tetrahydrodipicolinate + H2O (R10147, EC 4.3.3.7). Catalysed by 4-hydroxy-tetrahydrodipicolinate synthase: dapA (N2K98_01550), dapA (N2K98_06140), N2K98_15745.
- (2S,4S)-4-Hydroxy-2,3,4,5-tetrahydrodipicolinate => 2,3,4,5-Tetrahydrodipicolinate. 2,3,4,5-Tetrahydrodipicolinate + NAD+ + H2O <=> (2S,4S)-4-Hydroxy-2,3,4,5-tetrahydrodipicolinate + NADH + H+ (R04198, EC 1.17.1.8). Catalysed by 4-hydroxy-tetrahydrodipicolinate reductase: dapB (N2K98_06125).
- (2S,4S)-4-Hydroxy-2,3,4,5-tetrahydrodipicolinate => 2,3,4,5-Tetrahydrodipicolinate. 2,3,4,5-Tetrahydrodipicolinate + NADP+ + H2O <=> (2S,4S)-4-Hydroxy-2,3,4,5-tetrahydrodipicolinate + NADPH + H+ (R04199, EC 1.17.1.8). Catalysed by 4-hydroxy-tetrahydrodipicolinate reductase: dapB.

Other genes on the map
- asd (N2K98_13625): aspartate-semialdehyde dehydrogenase [K00133; EC 1.2.1.11]
